Cell cycle organisation > mitosis and meiosis > chromosome segregation > centromere assembly and maintenance > centromere maintenance factor (GIP)
Setaria viridis, MapMan bin assignment (PLAZA 5.0)

Identifier: 13.3.2.2.2
Parent bin: Cell cycle organisation > mitosis and meiosis > chromosome segregation > centromere assembly and maintenance

Genes assigned to this bin (1):
- LOC117840341 (uncharacterized LOC117840341)
